Sulfur metabolism in Bizionia argentinensis JUB59
Subsystem of EMBL GEMs Bizionia argentinensis JUB59, a genome-scale metabolic model of Bizionia argentinensis JUB59. It holds 3 reactions and 1 gene.
The model file names no subsystems; reactions are grouped by the subsystem or pathway that their identifiers have in BiGG, VMH, KEGG or MetaCyc, so a group may be only a fragment of its pathway.

- Reduced FMN + O2 + Taurine → Aminoacetaldehyde + FMN + H+ + H2O + Sulfite in the cytosol. FMNH2 dependent monooxygenase, no gene assigned.
- Aminoacetaldehyde + H2O + NAD+ → Glycine + 2 H+ + NADH in the cytosol. Aminoacetaldehyde oxidation, encoded by WP_008635013.1.
- 3 Menaquinol 8 [cytosol] + 2 H+ [periplasm] + Sulfite [periplasm] → 3 Menaquinone 8 [cytosol] + 3 H2O [periplasm] + Hydrogen sulfide [periplasm]. Sulfite reductase (menaquinol) periplasmic, no gene assigned.